Pyrroloquinoline quinone biosynthesis in Paenibacillus rhizovicinus

Class: Cofactor biosynthesis. Proteins placed by automatic annotation (unreviewed entries).

Member: pyrroloquinoline-quinone synthase (EC 1.3.3.11). Genes: pqqC (GZH47_01215, A0A6C0NUI2)
  6-(2-amino-2-carboxyethyl)-7,8-dioxo-1,2,3,4,7,8-hexahydroquinoline-2,4-dicarboxylate + 3 O2 = pyrroloquinoline quinone + 2 H2O2 + 2 H2O + H(+) [RHEA:10692]
Member: PqqA peptide cyclase (EC 1.21.98.4). Genes: pqqE (GZH47_01225, A0A6C0NTU9)
  [PQQ precursor protein] + S-adenosyl-L-methionine = E-Y cross-linked-[PQQ precursor protein] + 5'-deoxyadenosine + L-methionine + H(+) [RHEA:56836]
Member: 3',5'-cyclic-nucleotide phosphodiesterase (EC 3.1.4.17). Genes: pqqB (GZH47_01210, A0A6C0NTT8)
  3',5'-cyclic UMP + H2O = UMP + H(+) [RHEA:70575]
  3',5'-cyclic CMP + H2O = CMP + H(+) [RHEA:72675]
Other members. Genes: pqqD (GZH47_01220, A0A6C0NTU4)
